Organism: Zea mays
Source: MapMan bin assignment (MapMan store resource 537)

Genes assigned to this bin (3):
- LOC100273645 (60S ribosomal protein L13)
- LOC100282254 (60S ribosomal protein L13-2)
- LOC100286371 (60S ribosomal protein L13)

MapMan bin: Protein biosynthesis > ribosome biogenesis > large ribosomal subunit (LSU) > LSU proteome > component eL13
Identifier: 17.1.2.1.11
Parent bin: Protein biosynthesis > ribosome biogenesis > large ribosomal subunit (LSU) > LSU proteome
